Alternate Carbon Metabolism in Rhodoferax fermentans JCM 7819
Subsystem of EMBL GEMs Rhodoferax fermentans JCM 7819, a genome-scale metabolic model of Rhodoferax fermentans JCM 7819. It holds 112 reactions and 99 genes.
The model file names no subsystems; reactions are grouped by the subsystem or pathway that their identifiers have in BiGG, VMH, KEGG or MetaCyc, so a group may be only a fragment of its pathway.

reaction | equation | compartment | EC | gene rule | PMID
2-dehydro-D-gluconate reductase (NADH) | H+ + Nicotinamide adenine dinucleotide - reduced + 2-Dehydro-D-gluconate → D-Gluconate + Nicotinamide adenine dinucleotide | cytosol | - | WP_078363364.1 | -
5-dehydro-D-gluconate reductase | 5-Dehydro-D-gluconate + H+ + Nicotinamide adenine dinucleotide phosphate - reduced ⇌ D-Gluconate + Nicotinamide adenine dinucleotide phosphate | cytosol | 1.1.1.69 | WP_078363668.1 | -
Gluconokinase | ATP + D-Gluconate → 6-Phospho-D-gluconate + ADP + H+ | cytosol | 2.7.1.12 | WP_078364421.1 | -
2-dehydro-D-gluconate reductase (NADPH) | H+ + Nicotinamide adenine dinucleotide phosphate - reduced + 2-Dehydro-D-gluconate → D-Gluconate + Nicotinamide adenine dinucleotide phosphate | cytosol | 1.1.1.215 | WP_078363364.1 | -
Arabinose-5-phosphate isomerase | D-Ribulose 5-phosphate ⇌ D-Arabinose 5-phosphate | cytosol | 5.3.1.13 | WP_078364675.1 | -
N-acetylmuramate 6-phosphate hydrolase | N-acetylmuramate 6-phosphate + H2O → N-Acetyl-D-glucosamine 6-phosphate + D-Lactate | cytosol | 4.2.1.126 | - | -
N-acetylglucosamine-6-phosphate deacetylase | N-Acetyl-D-glucosamine 6-phosphate + H2O → Acetate + D-Glucosamine 6-phosphate | cytosol | 3.5.1.25 | WP_078364487.1 | -
Glucosamine-6-phosphate deaminase | D-Glucosamine 6-phosphate + H2O → D-Fructose 6-phosphate + Ammonium | cytosol | 3.5.99.6 | WP_078364486.1 | -
Mannose-6-phosphate isomerase | D-Mannose 6-phosphate ⇌ D-Fructose 6-phosphate | cytosol | 5.3.1.8 | WP_078367099.1 | -
Alcohol dehydrogenase (glycerol) | D-Glyceraldehyde + H+ + Nicotinamide adenine dinucleotide - reduced ⇌ Glycerol + Nicotinamide adenine dinucleotide | cytosol | 1.1.1.72 | WP_078364746.1 or WP_078365712.1 | -
Glycerol kinase | ATP + Glycerol → ADP + Glycerol 3-phosphate + H+ | cytosol | 2.7.1.30 | WP_078364234.1 | -
Glycerol-3-phosphate dehydrogenase (NADP) | Glycerol 3-phosphate + Nicotinamide adenine dinucleotide phosphate ⇌ Dihydroxyacetone phosphate + H+ + Nicotinamide adenine dinucleotide phosphate - reduced | cytosol | 1.1.1.94 | WP_078363710.1 | -
Tagatose-bisphosphate aldolase | D-Tagatose 1,6-biphosphate ⇌ Dihydroxyacetone phosphate + Glyceraldehyde 3-phosphate | cytosol | 4.1.2.40 | - | -
2-dehydro-3-deoxy-6-phosphogalactonate aldolase | 2-Dehydro-3-deoxy-D-galactonate 6-phosphate ⇌ Glyceraldehyde 3-phosphate + Pyruvate | cytosol | 4.1.2.55 | WP_078366903.1 | -
Alcohol dehydrogenase (butanol) | Nicotinamide adenine dinucleotide + Butanol ⇌ Butanal + H+ + Nicotinamide adenine dinucleotide - reduced | cytosol | 1.1.1, 1.1.1.- | WP_078364746.1 | -
Aldehyde dehydrogenase (propanal, NADP) | H2O + Nicotinamide adenine dinucleotide phosphate + Propanal → 2 H+ + Nicotinamide adenine dinucleotide phosphate - reduced + Propionate (n-C3:0) | cytosol | - | WP_078363959.1 | -
Acetate-CoA ligase (ADP-forming) | ATP + Coenzyme A + Propionate (n-C3:0) → ADP + Phosphate + Propanoyl-CoA | cytosol | 6.2.1.13 | WP_078365676.1 | -
Pyruvate synthase | 2-Oxobutanoate + Coenzyme A + Ferredoxin (oxidized form 4:2) ⇌ CO2 + H+ + Propanoyl-CoA + Ferredoxin (reduced form 4:2) | cytosol | - | - | -
4-methyl-2-oxopentaoate dehydrogenase (ferredoxin) | 4-Methyl-2-oxopentanoate + Coenzyme A + Ferredoxin (oxidized form 4:2) ⇌ CO2 + H+ + Isovaleryl-CoA + Ferredoxin (reduced form 4:2) | cytosol | - | - | -
3-methyl-2-oxopentanoate dehydrogenase (ferredoxin) | (S)-3-Methyl-2-oxopentanoate + Coenzyme A + Ferredoxin (oxidized form 4:2) ⇌ CO2 + H+ + 2-Methylbutanoyl-CoA + Ferredoxin (reduced form 4:2) | cytosol | - | - | -
3-oxoacid CoA-transferase (Succinyl-CoA: 3-methylbutanoate) | Succinyl-CoA + 3-Methylbutanoic acid ⇌ Succinate + Isovaleryl-CoA | cytosol | - | WP_078363386.1 | -
Propanoyl-CoA: succinate CoA-transferase | Propanoyl-CoA + Succinate → Propionate (n-C3:0) + Succinyl-CoA | cytosol | 2.8.3.1 | WP_078365862.1 | -
Propionate kinase | ADP + Propanoyl phosphate ⇌ ATP + Propionate (n-C3:0) | cytosol | 2.7.2.15 | WP_078366739.1 or WP_078366941.1 | -
Methylmalonyl-CoA mutase | Succinyl-CoA → (S)-Methylmalonyl-CoA | cytosol | - | WP_078365758.1 | -
Methylmalonyl-CoA epimerase | (R)-Methylmalonyl-CoA ⇌ (S)-Methylmalonyl-CoA | cytosol | 5.1.99.1 | WP_078365709.1 | -
Methylmalonyl-CoA mutase | Succinyl-CoA → (R)-Methylmalonyl-CoA | cytosol | 5.4.99.2 | WP_078365758.1 | -
Phosphate acetyltransferase | Phosphate + Propanoyl-CoA → Coenzyme A + Propanoyl phosphate | cytosol | 2.3.1.8 | WP_078366058.1 | -
Allantoate amidohydrolase | Allantoate + 2 H+ + 2 H2O → CO2 + 2 Ammonium + (-)-Ureidoglycolate | cytosol | 3.5.3.9 | WP_078366383.1 | -
Altronate hydrolase | D-Altronate → 2-Dehydro-3-deoxy-D-gluconate + H2O | cytosol | 4.2.1.7 | WP_078364247.1 | -
2-dehydro-3-deoxygluconokinase | 2-Dehydro-3-deoxy-D-gluconate + ATP → 2-Dehydro-3-deoxy-D-gluconate 6-phosphate + ADP + H+ | cytosol | 2.7.1.45 | WP_078366808.1 | -
L-fucose isomerase | D Arabinose ⇌ D-Ribulose | cytosol | 5.3.1.3 | WP_078363818.1 | -
L-arabinose isomerase | L-Arabinose ⇌ L-Ribulose | cytosol | 5.3.1.4 | WP_078365317.1 | -
L-ribulokinase (L-ribulose) | ATP + L-Ribulose → ADP + H+ + L-Ribulose 5-phosphate | cytosol | 2.7.1.16 | WP_078365319.1 | -
L-ribulose-phosphate 4-epimerase | L-Ribulose 5-phosphate ⇌ D-Xylulose 5-phosphate | cytosol | 5.1.3.4 | WP_078365318.1 | -
3,5-cyclic-nucleotide phosphodiesterase | H2O + Cyclic diguanosine monophosphate → H+ + 5-Phosphoguanylyl(3->5)guanosine | cytosol | - | WP_078363420.1 or WP_078364268.1 or WP_078365084.1 or WP_078365885.1 or WP_078365928.1 or WP_078366179.1 or WP_078366220.1 or WP_078366681.1 or WP_078366682.1 or WP_078366776.1 | -
Cytidine hydrolase | Cytidine + H2O → Cytosine + D-Ribose | cytosol | 3.2.2.8 | WP_078366715.1 | -
Ribokinase | ATP + D-Ribose → ADP + H+ + Alpha-D-Ribose 5-phosphate | cytosol | 2.7.1.15 | WP_078365975.1 | -
Phosphopentomutase | Alpha-D-Ribose 1-phosphate ⇌ Alpha-D-Ribose 5-phosphate | cytosol | 5.4.2, 5.4.2.2, 5.4.2.7 | WP_078364280.1 | -
Deoxyribokinase | ATP + Deoxyribose → 2-Deoxy-D-ribose 5-phosphate + ADP + H+ | cytosol | 2.7.1.15 | WP_078366591.1 | -
Deoxyribose-phosphate aldolase | 2-Deoxy-D-ribose 5-phosphate → Acetaldehyde + Glyceraldehyde 3-phosphate | cytosol | 4.1.2.4 | WP_078366878.1 or WP_078367095.1 | -
Aldehyde dehydrogenase (acetaldehyde, NAD) | Acetaldehyde + H2O + Nicotinamide adenine dinucleotide → Acetate + 2 H+ + Nicotinamide adenine dinucleotide - reduced | cytosol | 1.2.1.5 | WP_078363178.1 or WP_078363959.1 or WP_078364889.1 | -
Aldehyde dehydrogenase (acetaldehyde, NADP) | Acetaldehyde + H2O + Nicotinamide adenine dinucleotide phosphate → Acetate + 2 H+ + Nicotinamide adenine dinucleotide phosphate - reduced | cytosol | 1.2.1.5 | WP_078363959.1 | -
Formyl-CoA Transferase | Formyl-CoA + Oxalate ⇌ Formate + Oxalyl-CoA | cytosol | 2.8.3.16 | WP_078365075.1 | -
Fructose-1-phosphate kinase | ATP + D-Fructose 1-phosphate → ADP + D-Fructose 1,6-bisphosphate + H+ | cytosol | 2.7.1.56 | WP_078365035.1 | -
Glycerol-2-phosphate phosphatase | Glycerol 2-phosphate + H2O → Glycerol + Phosphate | cytosol | 3.1.3.19 | WP_078363836.1 | -
Galactarate dehydratase | D-Galactarate → 5-Dehydro-4-deoxy-D-glucarate + H2O | cytosol | 4.2.1.42 | WP_078364247.1 | -
5-dehydro-4-deoxyglucarate aldolase | 5-Dehydro-4-deoxy-D-glucarate → 2-Hydroxy-3-oxopropanoate + Pyruvate | cytosol | 4.1.2.20 | - | -
Hydroxypyruvate isomerase | Hydroxypyruvate ⇌ 2-Hydroxy-3-oxopropanoate | cytosol | 5.3.1.22 | WP_078364683.1 | -
Galactonate dehydratase | D-Galactonate → 2-Dehydro-3-deoxy-D-galactonate + H2O | cytosol | 4.2.1.6 | WP_078365412.1 or WP_078366903.1 | -
2-dehydro-3-deoxygalactonokinase | 2-Dehydro-3-deoxy-D-galactonate + ATP → 2-Dehydro-3-deoxy-D-galactonate 6-phosphate + ADP + H+ | cytosol | 2.7.1.58 | WP_078365057.1 | -
Aldose-1-epimerase | Beta D-Galactose → D-Galactose | periplasm | 5.1.3.3 | WP_078365500.1 or WP_078366356.1 | -
A-galactosidase (melibiose) | H2O + Melibiose → D-Galactose + D-Glucose | cytosol | 3.2.1.22 | WP_078364240.1 | -
Galactokinase | ATP + D-Galactose ⇌ ADP + Alpha-D-Galactose 1-phosphate + H+ | cytosol | 2.7.1.6 | WP_078365320.1 | -
UDPglucose--hexose-1-phosphate uridylyltransferase | Alpha-D-Galactose 1-phosphate + UDPglucose ⇌ D-Glucose 1-phosphate + UDPgalactose | cytosol | 2.7.7.12 | WP_078366932.1 | -
Phosphoglucomutase | D-Glucose 1-phosphate ⇌ D-Glucose 6-phosphate | cytosol | 5.4.2.5 | WP_078365316.1 | -
UDPglucose 4-epimerase | UDPglucose ⇌ UDPgalactose | cytosol | 5.1.3.2 | WP_078364265.1 or WP_078364448.1 or WP_078364450.1 or WP_078366322.1 or WP_078366929.1 | -
Xylose isomerase | D-Glucose ⇌ D-Fructose | cytosol | 5.3.1.5 | WP_078364221.1 | -
Hexokinase (D-fructose:ATP) | ATP + D-Fructose → ADP + D-Fructose 6-phosphate + H+ | cytosol | 2.7.1.4 | WP_078365946.1 | -
Galactitol-1-phosphate dehydrogenase | Galactitol 1-phosphate + Nicotinamide adenine dinucleotide ⇌ H+ + Nicotinamide adenine dinucleotide - reduced + D-Tagatose 6-phosphate | cytosol | 1.1.1.251, 1.1.1. | - | -
Phosphofructokinase | ATP + D-Tagatose 6-phosphate → ADP + H+ + D-Tagatose 1,6-biphosphate | cytosol | 2.7.1.56 | WP_078365017.1 or WP_078365035.1 | -
Glucuronate isomerase (D-glucuronate) | D-Glucuronate ⇌ D-Fructuronate | cytosol | 5.3.1.12 | WP_078364243.1 | -
Mannonate oxidoreductase | D-Mannonate + Nicotinamide adenine dinucleotide ⇌ D-Fructuronate + H+ + Nicotinamide adenine dinucleotide - reduced | cytosol | 1.1.1.57 | WP_078364242.1 or WP_078364715.1 | -
Glucuronate isomerase (D-galacturonate) | D-Galacturonate ⇌ D-Tagaturonate | cytosol | 5.3.1.12 | WP_078364243.1 | -
Tagaturonate reductase | D-Altronate + Nicotinamide adenine dinucleotide ⇌ H+ + Nicotinamide adenine dinucleotide - reduced + D-Tagaturonate | cytosol | 1.1.1.58 | WP_078366740.1 | -
Hydroxypyruvate reductase (NADH) | H+ + Hydroxypyruvate + Nicotinamide adenine dinucleotide - reduced → (R)-Glycerate + Nicotinamide adenine dinucleotide | cytosol | 1.1.1.81 | WP_078363364.1 or WP_078363418.1 or WP_078366586.1 | -
Hydroxypyruvate reductase (NADPH) | H+ + Hydroxypyruvate + Nicotinamide adenine dinucleotide phosphate - reduced → (R)-Glycerate + Nicotinamide adenine dinucleotide phosphate | cytosol | 1.1.1.81 | WP_078363364.1 or WP_078366586.1 | -
Ketoinositol reductase | Myo-Inositol + Nicotinamide adenine dinucleotide phosphate ⇌ H+ + Nicotinamide adenine dinucleotide phosphate - reduced + 2-Inosose | cytosol | - | WP_078364007.1 | -
Lactaldehyde dehydrogenase | H2O + L-Lactaldehyde + Nicotinamide adenine dinucleotide → 2 H+ + L-Lactate + Nicotinamide adenine dinucleotide - reduced | cytosol | 1.2.1.22 | WP_078363959.1 or WP_078364932.1 or WP_078365712.1 | -
Lacaldehyde reductase (S-propane-1,2-diol forming) | H+ + L-Lactaldehyde + Nicotinamide adenine dinucleotide - reduced ⇌ (S)-Propane-1,2-diol + Nicotinamide adenine dinucleotide | cytosol | 1.1.1.77 | WP_078364746.1 | -
Malate decarboxylating oxidoreductase (decarboxylating) | D-Malate + Nicotinamide adenine dinucleotide → CO2 + Nicotinamide adenine dinucleotide - reduced + Pyruvate | cytosol | 1.1.1.83 | WP_078363356.1 | -
2-methylcitrate dehydratase | 2-Methylcitrate → Cis-2-Methylaconitate + H2O | cytosol | 4.2.1.79 | - | -
2-methylisocitrate dehydratase | Cis-2-Methylaconitate + H2O ⇌ Methylisocitrate | cytosol | 4.2.1.99 | WP_078364030.1 | -
D-mannonate hydrolyase | D-Mannonate → 2-Dehydro-3-deoxy-D-gluconate + H2O | cytosol | 4.2.1.8 | WP_078364714.1 | -
2-Oxobutanoate formate lyase | 2-Oxobutanoate + Coenzyme A → Formate + Propanoyl-CoA | cytosol | 2.3.1.54 | WP_078366289.1 or (WP_078366289.1 and WP_078367048.1) | -
Phenylacetate-CoA ligase | ATP + Coenzyme A + Phenylacetic acid → AMP + Phenylacetyl-CoA + Diphosphate | cytosol | 6.2.1.30 | - | -
Ring 1,2-phenylacetyl-CoA epoxidase (NADPH) | H+ + Nicotinamide adenine dinucleotide phosphate - reduced + O2 + Phenylacetyl-CoA → H2O + Nicotinamide adenine dinucleotide phosphate + Ring 1,2-epoxyphenylacetyl-CoA | cytosol | - | - | -
Ring 1,2-epoxyphenylacetyl-CoA isomerase (oxepin-CoA forming) | Ring 1,2-epoxyphenylacetyl-CoA ⇌ 2-oxepin-2(3H)-ylideneacetyl-CoA | cytosol | - | WP_078364443.1 | -
Oxepin-CoA hydrolase/ 3-oxo-5,6-dehydrosuberyl-CoA semialdehyde dehydrogenase (NADP+) | 2-oxepin-2(3H)-ylideneacetyl-CoA + 2 H2O + Nicotinamide adenine dinucleotide phosphate → 3-oxo-5,6-dehydrosuberyl-CoA + 2 H+ + Nicotinamide adenine dinucleotide phosphate - reduced | cytosol | - | WP_078364871.1 | -
3-oxo-5,6-dehydrosuberyl-CoA thiolase | 3-oxo-5,6-dehydrosuberyl-CoA + Coenzyme A → 2,3-dehydroadipyl-CoA + Acetyl-CoA | cytosol | 2.3.1.223 | WP_078364443.1 and WP_078365570.1 | -
2,3-dehydroadipyl-CoA hydratase | 2,3-dehydroadipyl-CoA + H2O ⇌ (3S)-3-Hydroxyadipyl-CoA | cytosol | 4.2.1.17 | WP_078364870.1 | -
3-hydroxyadipyl-CoA dehydrogenase (NAD+) | (3S)-3-Hydroxyadipyl-CoA + Nicotinamide adenine dinucleotide ⇌ H+ + Nicotinamide adenine dinucleotide - reduced + 3-Oxoadipyl-CoA | cytosol | 1.1.1.35 | - | -
Phosphoglycolate phosphatase | 2-Phosphoglycolate + H2O → Glycolate + Phosphate | cytosol | 3.1.3.18 | WP_078363114.1 or WP_078364084.1 or WP_078366505.1 or WP_078366510.1 | -
Glycolate oxidase | Glycolate + Ubiquinone-8 → Glyoxylate + Ubiquinol-8 | cytosol | - | (WP_078364562.1 and WP_078365446.1) or (WP_078364562.1 and WP_078365445.1 and WP_078365446.1) | -
Glycolate oxidase | Glycolate + Menaquinone 8 → Glyoxylate + Menaquinol 8 | cytosol | - | (WP_078364562.1 and WP_078365446.1) or (WP_078364562.1 and WP_078365445.1 and WP_078365446.1) | -
Glycolate oxidase | 2-Demethylmenaquinone 8 + Glycolate → 2-Demethylmenaquinol 8 + Glyoxylate | cytosol | - | (WP_078364562.1 and WP_078365446.1) or (WP_078364562.1 and WP_078365445.1 and WP_078365446.1) | -
Phosphomannomutase | D-Mannose 1-phosphate ⇌ D-Mannose 6-phosphate | cytosol | 5.4.2.8 | WP_078365606.1 or WP_078366247.1 | -
Sucrose hydrolyzing enzyme | H2O + Sucrose → D-Fructose + D-Glucose | cytosol | 3.2.1.48 | - | -
Trehalose-phosphatase | H2O + Alpha,alpha'-Trehalose 6-phosphate → Phosphate + Trehalose | cytosol | 3.1.3.12 | WP_078366739.1 | -
Maltose trehalose isomerase | Trehalose ⇌ Maltose | cytosol | 5.4.99.16 | WP_078363925.1 | -
Amylomaltase (maltotriose) | Maltose + Maltotriose → D-Glucose + Maltotetraose | cytosol | 2.4.1.25 | WP_078364277.1 | -
Amylomaltase (maltotetraose) | Maltose + Maltotetraose → D-Glucose + Maltopentaose | cytosol | 2.4.1.25 | WP_078364277.1 | -
Amylomaltase (maltopentaose) | Maltose + Maltopentaose → D-Glucose + Maltohexaose | cytosol | 2.4.1.25 | WP_078364277.1 | -
Amylomaltase (maltohexaose) | Maltose + Maltohexaose → D-Glucose + Maltoheptaose | cytosol | 2.4.1.25 | WP_078364277.1 | -
Maltodextrin glucosidase (maltoheptaose) | H2O + Maltoheptaose → D-Glucose + Maltohexaose | cytosol | 3.2.1.20 | WP_078364240.1 | -
Maltodextrin glucosidase (maltohexaose) | H2O + Maltohexaose → D-Glucose + Maltopentaose | cytosol | 3.2.1.20 | WP_078364240.1 | -
Maltodextrin glucosidase (maltopentaose) | H2O + Maltopentaose → D-Glucose + Maltotetraose | cytosol | 3.2.1.74 | WP_078364240.1 | -
Maltodextrin glucosidase (maltotetraose) | H2O + Maltotetraose → D-Glucose + Maltotriose | cytosol | - | WP_078364240.1 | -
Maltodextrin glucosidase (maltotriose) | H2O + Maltotriose → D-Glucose + Maltose | cytosol | 3.2.1.20 | WP_078364240.1 | -
UDP-N-acetyl-D-galactosamine pyrophosphohydrolase (periplasm) | H2O + UDP-N-acetyl-D-galactosamine → N-Acetyl-D-galactosamine 1-phosphate + 2 H+ + UMP | periplasm | 3.6.1.45 | WP_078365573.1 | -
UDP-N-acetyl-D-glucosamine pyrophosphohydrolase (periplasm) | H2O + UDP-N-acetyl-D-glucosamine → N-Acetyl-D-glucosamine 1-phosphate + 2 H+ + UMP | periplasm | 3.6.1.45 | WP_078365573.1 | -
UDPgalactose pyrophosphohydrolase | H2O + UDPgalactose → Alpha-D-Galactose 1-phosphate + 2 H+ + UMP | periplasm | 3.6.1.45 | WP_078365573.1 | -
UDPglucose pyrophosphohydrolase | H2O + UDPglucose → D-Glucose 1-phosphate + 2 H+ + UMP | periplasm | 3.6.1.9 | WP_078365573.1 | -
UDP-D-glucuronate pyrophosphohydrolase (periplasm) | H2O + UDP-D-glucuronate → D-Glucuronate 1-phosphate + 2 H+ + UMP | periplasm | - | WP_078365573.1 | -
Uridine hydrolase | H2O + Uridine → D-Ribose + Uracil | cytosol | 3.2.2.3 | WP_078366715.1 | -
Xylose isomerase | D-Xylose ⇌ D-Xylulose | cytosol | 5.3.1.5 | WP_078364221.1 | -
Xylulokinase | ATP + D-Xylulose → ADP + H+ + D-Xylulose 5-phosphate | cytosol | 2.7.1.17 | WP_078364223.1 or WP_078365319.1 | -
L-xylulokinase | ATP + L-Xylulose → ADP + H+ + L-Xylulose 5-phosphate | cytosol | 2.7.1.53 | WP_078365319.1 | -
L-xylulose 5-phosphate 3-epimerase | L-Xylulose 5-phosphate → L-Ribulose 5-phosphate | cytosol | 5.1.3.22 | WP_078365318.1 | -
Gamma-glutamyl-gamma aminobutyric acid dehydrogenase | Gamma-glutamyl-gamma-butyraldehyde + H2O + Nicotinamide adenine dinucleotide phosphate ⇌ Gamma-glutamyl-gamma aminobutyric acid + 2 H+ + Nicotinamide adenine dinucleotide phosphate - reduced | cytosol | 1.2.1.- | - | -
Gamma-glutamyl-gamma-aminobutyric acid hydrolase | Gamma-glutamyl-gamma aminobutyric acid + H2O → 4-Aminobutanoate + L-Glutamate | cytosol | 3.5.1.94 | - | -
Gamma glutamyl putrescine synthase | ATP + L-Glutamate + Putrescine → ADP + Gamma-glutamyl-putrescine + H+ + Phosphate | cytosol | 6.3.1.11 | WP_078363184.1 or WP_078364757.1 | -
Gamma glutamyl putrescine oxidase | Gamma-glutamyl-putrescine + H2O + O2 → Gamma-glutamyl-gamma-butyraldehyde + Hydrogen peroxide + Ammonium | cytosol | - | WP_078363186.1 | -

Genes: WP_078363364.1, WP_078363668.1, WP_078364675.1, WP_078365676.1, WP_078364487.1, WP_078364746.1, WP_078365712.1, WP_078363178.1, WP_078363959.1, WP_078364889.1, WP_078366383.1, WP_078364247.1, WP_078364277.1, WP_078363818.1, WP_078365317.1, WP_078363420.1, WP_078364268.1, WP_078365084.1, WP_078365885.1, WP_078365928.1, WP_078366179.1, WP_078366220.1, WP_078366681.1, WP_078366682.1, WP_078366776.1, WP_078366715.1, WP_078365057.1, WP_078366808.1, WP_078366903.1, WP_078364870.1, WP_078366591.1, WP_078366878.1, WP_078367095.1, WP_078365075.1, WP_078365035.1, WP_078363836.1, WP_078363710.1, WP_078364486.1, WP_078365412.1, WP_078365320.1, WP_078365500.1, WP_078366356.1, WP_078364240.1, WP_078363186.1, WP_078363184.1, WP_078364757.1, WP_078364562.1, WP_078365446.1, WP_078365445.1, WP_078364234.1, WP_078364421.1, WP_078364243.1, WP_078365946.1, WP_078364683.1, WP_078363418.1, WP_078366586.1, WP_078364007.1, WP_078364932.1, WP_078363356.1, WP_078367099.1, WP_078364242.1, WP_078364715.1, WP_078364030.1, WP_078365709.1, WP_078365758.1, WP_078364714.1, WP_078363925.1, WP_078366289.1, WP_078367048.1, WP_078363386.1, WP_078364871.1, WP_078364443.1, WP_078365570.1, WP_078365017.1, WP_078363114.1, WP_078364084.1, WP_078366505.1, WP_078366510.1, WP_078365316.1, WP_078365606.1, WP_078366247.1, WP_078366739.1, WP_078366941.1, WP_078365862.1, WP_078364280.1, WP_078366058.1, WP_078365975.1, WP_078365319.1, WP_078365318.1, WP_078366740.1, WP_078365573.1, WP_078364265.1, WP_078364448.1, WP_078364450.1, WP_078366322.1, WP_078366929.1, WP_078366932.1, WP_078364221.1, WP_078364223.1